Siroheme biosynthesis in Ascoidea rubescens DSM 1968

Class: Porphyrin-containing compound metabolism. Proteins placed by automatic annotation (unreviewed entries).

Other members. Genes: ASCRUDRAFT_123782 (A0A1D2VMJ8)
